Redox homeostasis > enzymatic reactive oxygen scavenging > superoxide dismutase activities
Dioscorea dumetorum, MapMan bin assignment (PLAZA 5.0)

Identifier: 10.2.1
Parent bin: Redox homeostasis > enzymatic reactive oxygen scavenging
Child terms with annotated genes: Redox homeostasis > enzymatic reactive oxygen scavenging > superoxide dismutase activities > iron superoxide dismutase (FSD) (3); Redox homeostasis > enzymatic reactive oxygen scavenging > superoxide dismutase activities > manganese superoxide dismutase (MSD) (1); Redox homeostasis > enzymatic reactive oxygen scavenging > superoxide dismutase activities > copper/zinc superoxide dismutase (CSD) (6); Redox homeostasis > enzymatic reactive oxygen scavenging > superoxide dismutase activities > copper chaperone (CCS) (1)

Redox homeostasis > enzymatic reactive oxygen scavenging > superoxide dismutase activities > iron superoxide dismutase (FSD) (3):
DDU550G0470, DDU612G0072, DDU869G0022

Redox homeostasis > enzymatic reactive oxygen scavenging > superoxide dismutase activities > manganese superoxide dismutase (MSD) (1):
- DDU059G0140

Redox homeostasis > enzymatic reactive oxygen scavenging > superoxide dismutase activities > copper/zinc superoxide dismutase (CSD) (6):
- DDU407G0563
- DDU272G0412
- DDU479G0244
- DDU260G0010
- DDU801G0022
- DDU002G0611

Redox homeostasis > enzymatic reactive oxygen scavenging > superoxide dismutase activities > copper chaperone (CCS) (1):
- DDU469G0149
